Organism: Cyanistes caeruleus. Proteins placed by automatic annotation (unreviewed entries).

Sub-pathway: protein N(6)-(lipoyl)lysine from octanoyl-[acyl-carrier-protein]
Step 2 of 2: lipoyl synthase (EC 2.8.1.8). Genes: LIAS (A0A8C0VQV1)
  [[Fe-S] cluster scaffold protein carrying a second [4Fe-4S](2+) cluster] + N(6)-octanoyl-L-lysyl-[protein] + 2 oxidized [2Fe-2S]-[ferredoxin] + 2 S-adenosyl-L-methionine + 4 H(+) = [[Fe-S] cluster scaffold protein] + N(6)-[(R)-dihydrolipoyl]-L-lysyl-[protein] + 4 Fe(3+) + 2 hydrogen sulfide + 2 5'-deoxyadenosine + 2 L-methionine + 2 reduced [2Fe-2S]-[ferredoxin] [RHEA:16585]

Pathway: protein lipoylation via endogenous pathway (protein modification) in Cyanistes caeruleus.
